A KEGG organism pathway
Organism: Sulfitobacter rhodophyticola (Prokaryotes > Bacteria > Alphaproteobacteria > Sulfitobacter)
The steps and any description are KEGG's general ones. This genome's genes are matched to them by orthology.
Only part of this genome's gene assignments is listed here.

Reactions:
  Succinate + Quinone => Fumarate + Hydroquinone. Quinone + Succinate <=> Hydroquinone + Fumarate (R02164, EC 1.3.5.1). Catalysed by succinate dehydrogenase flavoprotein subunit: sdhA (AB4X18_10300).
  Ubiquinone + NADH + H+ => Ubiquinol + NAD+. Ubiquinone + NADH + H+ + 4 H+ <=> Ubiquinol + NAD+ + 4 H+ (R11945, EC 7.1.1.2). Catalysed by NADH-quinone oxidoreductase subunit A: AB4X18_07060; NADH-quinone oxidoreductase subunit D: AB4X18_07030; NADH-quinone oxidoreductase subunit F: nuoF (AB4X18_07005); NADH-quinone oxidoreductase subunit H: nuoH (AB4X18_06950); NADH-quinone oxidoreductase subunit I: nuoI (AB4X18_06945); NADH-quinone oxidoreductase subunit K: nuoK (AB4X18_06930); NADH-quinone oxidoreductase subunit L: nuoL (AB4X18_06925).

Other genes on the map:
  petB (AB4X18_14220): ubiquinol-cytochrome c reductase cytochrome b subunit [K00412]
  atpA (AB4X18_20545): F-type H+/Na+-transporting ATPase subunit alpha [K02111; EC 7.1.2.2, 7.2.2.1]
  atpD (AB4X18_20555): F-type H+/Na+-transporting ATPase subunit beta [K02112; EC 7.1.2.2, 7.2.2.1]

This pathway is Oxidative phosphorylation - Sulfitobacter rhodophyticola.
KEGG pathway srhd00190
Class: Metabolism > Energy metabolism

Modules complete in this genome:
  Succinate dehydrogenase, prokaryotes (M00149)
